Chromatin organisation > post-translational histone modification > histone arginine methylation > TDRD3-TOP3B methyl-arginine reader complex > reader component TDRD3
Quercus lobata, MapMan bin assignment (PLAZA 5.0)

Identifier: 12.3.4.3.1
Parent bin: Chromatin organisation > post-translational histone modification > histone arginine methylation > TDRD3-TOP3B methyl-arginine reader complex

Genes assigned to this bin (1):
- QL02p086379
